RNA polymerase - Parachlamydia acanthamoebae
KEGG pathway puv03020
Organism: Parachlamydia acanthamoebae (Prokaryotes > Bacteria > Chlamydiota > Parachlamydia)
Derived from the reference map by orthology, which does not show that the pathway is active here.
Class: Genetic Information Processing > Transcription

[Genes]
* rpoB (PUV_19810): DNA-directed RNA polymerase subunit beta [K03043; EC 2.7.7.6]
* rpoC (PUV_19800): DNA-directed RNA polymerase subunit beta' [K03046; EC 2.7.7.6]
* rpoA (PUV_22800): DNA-directed RNA polymerase subunit alpha [K03040; EC 2.7.7.6]
